pAo_NRRL_471 (panAsp-GEM): Ethanolamine, choline, phosphocholine metabolism
Organism: Aspergillus oryzae
6 reactions and 4 genes.

- L-serine -> CO2 + ethanolamine in the cytoplasm. Serine decarboxylase (EC 4.1.1.-), no gene assigned.
- ATP + ethanolamine -> ADP + ethanolamine phosphate in the cytoplasm. Ethanolamine kinase (EC 2.7.1.82), encoded by cluster_6974.
- ethanolamine phosphate + 3 S-adenosyl-L-methionine -> choline phosphate + 3 S-adenosyl-L-homocysteine in the cytoplasm. Phosphoethanolamine N-methyltransferase (EC 2.1.1.103), encoded by cluster_442.
- CTP + choline phosphate -> CDP-choline + diphosphate in the cytoplasm. Cholinephosphate cytidylyltransferase (EC 2.7.7.15), encoded by cluster_8684.
- CTP + ethanolamine phosphate -> CDP-ethanolamine + diphosphate in the cytoplasm. Phosphoethanolamine transferase (EC 2.7.7.14), encoded by cluster_9167.
- ATP + choline -> ADP + choline phosphate + hydrogen in the cytoplasm. Choline kinase (EC 2.7.1.32), no gene assigned.